Oxidative phosphorylation in Mycena indigotica

Class: Energy metabolism. Proteins placed by automatic annotation (unreviewed entries).

Other members. Genes: MIND_00699900 (A0A8H6SN82), MIND_00257600 (A0A8H6T7N7)
